External stimuli response > light > UV-A/blue light > zeitlupe-mediated photoperception
Sorghum bicolor, MapMan bin assignment (PLAZA 5.0)

Identifier: 26.1.2.3
Parent bin: External stimuli response > light > UV-A/blue light
Child terms with annotated genes: External stimuli response > light > UV-A/blue light > zeitlupe-mediated photoperception > substrate adaptor of SCF E3 ubiquitin ligase complex (ADO) (3); External stimuli response > light > UV-A/blue light > zeitlupe-mediated photoperception > regulator protein (GIGANTEA) (1)

External stimuli response > light > UV-A/blue light > zeitlupe-mediated photoperception > substrate adaptor of SCF E3 ubiquitin ligase complex (ADO) (3):
LOC8057016 LOC8065120 LOC8074643

External stimuli response > light > UV-A/blue light > zeitlupe-mediated photoperception > regulator protein (GIGANTEA) (1):
LOC110433900
